Organism: Gossypium trilobum. Proteins placed by automatic annotation (unreviewed entries).

Member: diacylglycerol O-acyltransferase (EC 2.3.1.20). Genes: Gotri_020963 (A0A7J9DB37), Gotri_002830 (A0A7J9F9H2), Gotri_026912 (A0A7J9FVC6), Gotri_025415 (A0A7J9FVZ0)
  an acyl-CoA + a 1,2-diacyl-sn-glycerol = a triacyl-sn-glycerol + CoA [RHEA:10868]
Member: diacylglycerol O-acyltransferase (EC 2.3.1.20); long-chain-alcohol O-fatty-acyltransferase (EC 2.3.1.75). Genes: Gotri_012635 (A0A7J9DRD2), Gotri_015407 (A0A7J9E007), Gotri_015405 (A0A7J9E1A7), Gotri_001072 (A0A7J9FDH9)
  an acyl-CoA + a 1,2-diacyl-sn-glycerol = a triacyl-sn-glycerol + CoA [RHEA:10868]
  a long chain fatty alcohol + a fatty acyl-CoA = a long-chain alcohol wax ester + CoA [RHEA:38443]

Pathway: triacylglycerol biosynthesis (glycerolipid metabolism) in Gossypium trilobum.
